Molybdopterin biosynthesis in Pontivivens ytuae MT2928

Genome GCF_015679265.1 (Alphaproteobacteria); 10 of 12 orthologous groups present.

- ModA, ABC-type molybdate transport system, periplasmic component (COG0725): I0K15_RS11820 (WP_230374097.1, 233 aa)
- ModB, ABC-type molybdate transport system, permease component (COG4149): I0K15_RS19920 (WP_196103216.1, 230 aa)
- MoaA, GTP 3',8-cyclase MoaA (COG2896; EC 4.1.99.22): I0K15_RS15355 (WP_196102377.1, 335 aa)
  GTP + AH2 + S-adenosyl-L-methionine = (8S)-3',8-cyclo-7,8-dihydroguanosine 5'-triphosphate + 5'-deoxyadenosine + L-methionine + A + H(+)
- MoaC, Molybdenum cofactor biosynthesis enzyme MoaC (COG0315; EC 4.6.1.17): I0K15_RS19755 (WP_196103186.1, 156 aa)
  (8S)-3',8-cyclo-7,8-dihydroguanosine 5'-triphosphate = cyclic pyranopterin phosphate + diphosphate
- MoaE, Molybdopterin synthase catalytic subunit MoaE (COG0314; EC 2.8.1.12): I0K15_RS11480 (WP_196101661.1, 149 aa)
  2 [molybdopterin-synthase sulfur-carrier protein]-C-terminal-Gly-aminoethanethioate + cyclic pyranopterin phosphate + H2O = molybdopterin + 2 [molybdopterin-synthase sulfur-carrier protein]-C-terminal Gly-Gly + 2 H(+)
- MoaD, Molybdopterin synthase sulfur carrier subunit MoaD (COG1977; EC 2.8.1.12): I0K15_RS11475 (WP_196101660.1, 81 aa)
  2 [molybdopterin-synthase sulfur-carrier protein]-C-terminal-Gly-aminoethanethioate + cyclic pyranopterin phosphate + H2O = molybdopterin + 2 [molybdopterin-synthase sulfur-carrier protein]-C-terminal Gly-Gly + 2 H(+)
- MobA, Molybdopterin-guanine dinucleotide biosynthesis protein A (COG0746; EC 2.7.7.77): I0K15_RS13515 (WP_196105472.1, 183 aa)
  Mo-molybdopterin + GTP + H(+) = Mo-molybdopterin guanine dinucleotide + diphosphate
- MobB, Molybdopterin-guanine dinucleotide biosynthesis adapter protein (COG1763): I0K15_RS13520 (WP_196102036.1, 165 aa)
- MoeA, Molybdopterin Mo-transferase (COG0303; EC 2.10.1.1): I0K15_RS13525 (WP_196102037.1, 702 aa), I0K15_RS19760 (WP_196103187.1, 390 aa)
  adenylyl-molybdopterin + molybdate = Mo-molybdopterin + AMP + H(+)
- MoaB, Molybdopterin adenylyltransferase MoaB/MogA (COG0521; EC 2.7.7.75): I0K15_RS10740 (WP_196101518.1, 176 aa)
  molybdopterin + ATP + H(+) = adenylyl-molybdopterin + diphosphate
Not found in this genome: ModC (COG4148), ThiF (COG0476)
